Aminopropylcadaverine Biosynthesis (PW492850)

Organism: Acetomicrobium hydrogeniformans
Category: Metabolic
Propagated by homology from PW002039

Summary:
Aminopropylcadaverine, a polyamine, is the final product of aminopropylcadaverine biosynthesis pathway. Polyamines are involved in protein synthesis, DNA and RNA related processes, as well as the facilitation of cell stress resistance and membrane integrity; therefore polyamines are essential for cell growth. In this pathway, L-lysine is produced by lysine biosynthesis, then lysine decarboxylase will convert L-lysine into cadaverine. In the final step, spermidine synthase will catalyze cadaverine and decarboxy-SAM to aminopropylcadaverine as well as 5'-Methylthioadenosine.

Proteins:
Methyltransferase

Genes in the diagram:
speE

Compounds and other labels in the diagram:
5'-Methylthioadenosine; Aminopropylcadaverine; Cadaverine; Carbon dioxide; Decarboxy-SAM; Hydrogen Ion; L-Lysine